Type I polyketide structures - Streptomyces cyaneogriseus
KEGG pathway scw01052
Organism: Streptomyces cyaneogriseus (Prokaryotes > Bacteria > Actinomycetota > Streptomyces)
Projected from a reference pathway through KEGG orthologs, so not all of it need apply to this organism.
Class: Metabolism > Metabolism of terpenoids and polyketides

[Genes]
- TU94_03095: 3-hydroxyacyl-CoA dehydrogenase [K16024]
- TU94_30700: 3-hydroxyacyl-CoA dehydrogenase [K16024]
- TU94_30695: methoxymalonate biosynthesis protein [K16025]
- TU94_03085: methoxymalonate biosynthesis protein [K16025]
- TU94_30690: acyl-CoA dehydrogenase [K16026; EC 1.2.99.11]
- TU94_03080: acyl-CoA dehydrogenase [K16026; EC 1.2.99.11]
- TU94_03075: FkbH [K16027]
- TU94_30680: FkbH [K16027]
- TU94_03090: SAM-dependent methyltransferase [K16028]
